Pathway: Long-term depression - Artibeus jamaicensis (Jamaican fruit-eating bat)
KEGG pathway ajm04730
Organism: Artibeus jamaicensis (Jamaican fruit-eating bat) (Eukaryotes > Animals > Mammals > Chiroptera)
Genes are placed on KEGG's reference pathway by orthology. The organism may not use every step.
Class: Organismal Systems > Nervous system

Interactions and regulation (reference wiring, genes placed by orthology)
- NOS1 is linked to GUCY1A1/GUCY1A2/GUCY1B1 and HRAS/KRAS/NRAS via Nitric oxide.
- HRAS/KRAS/NRAS activates BRAF/RAF1/ARAF.
- BRAF/RAF1/ARAF activates MAP2K1/MAP2K2.
- MAP2K1/MAP2K2 activates MAPK3/MAPK1.
- MAPK3/MAPK1 activates PLA2G4A group (PLA2G4A, PLA2G4B, PLA2G4E, PLA2G4F, PLA2G4D).
- PLA2G4A group is linked to PRKCA/PRKCB/PRKCG via Arachidonate.
- PRKCA/PRKCB/PRKCG is linked to CACNA1A via Calcium cation.
- CACNA1A is linked to Calcium cation via PRKCA/PRKCB/PRKCG.
- GUCY1A1/GUCY1A2/GUCY1B1 is linked to PRKG2/119057172 [PRKG1] via 3',5'-Cyclic GMP.
- PRKG2/119057172 [PRKG1] activates PPP1R17.
- PPP1R17 inhibits PPP2R1A group (PPP2R1A, PPP2R1B, PPP2CB, PPP2CA, 119049355 [PPP2R1], 119061462 [PPP2R1]).
- PPP2R1A group inhibits MAP2K1/MAP2K2, MAPK3/MAPK1 and PRKCA/PRKCB/PRKCG.
- GRID2 is linked to L-Glutamate (relation type not given).
- GRM1 is linked to L-Glutamate (relation type not given).
- GRM1 activates GNA12 group (GNA12, GNAO1, GNAZ, GNAI2, GNAI1, GNAI3, GNAS, GNA13, 119037188 [GNA12], 119055349 [GNAS]) and GNAQ/GNA11.
- GNAQ/GNA11 activates PLCB3 group (PLCB3, PLCB4, PLCB1, PLCB2).
- PLCB3 group is linked to PRKCA/PRKCB/PRKCG via Diacylglycerol.
- PLCB3 group is linked to ITPR1/ITPR2/ITPR3 via D-myo-Inositol 1,4,5-trisphosphate.
- GNA12 group activates PLA2G4A group.
- GRIA1/GRIA2/GRIA3 is linked to L-Glutamate (relation type not given).
- GRIA1/GRIA2/GRIA3 activates LYN.
- LYN activates PRKCA/PRKCB/PRKCG.
- RYR1 is linked to Calcium cation and CACNA1A via PRKCA/PRKCB/PRKCG.
- CRH activates CRHR1.
- CRHR1 activates GNA12 group.
- IGF1 activates IGF1R.
- IGF1R activates GNA12 group.

Genes
- PRKCA (119036326): protein kinase C alpha type [K02677; EC 2.7.11.13]
- HRAS (119062206): GTPase HRas isoform X1 [K02833]
- PPP2R1A (119038446): serine/threonine-protein phosphatase 2A 65 kDa regulatory subunit A alpha isoform isoform X1 [K03456]
- PPP2R1B (119042443): serine/threonine-protein phosphatase 2A 65 kDa regulatory subunit A beta isoform isoform X1 [K03456]
- 119049355: serine/threonine-protein phosphatase 2A 65 kDa regulatory subunit A beta isoform [K03456]
- 119061462: protein phosphatase PP2A regulatory subunit A-like [K03456]
- CACNA1A (119049676): voltage-dependent P/Q-type calcium channel subunit alpha-1A isoform X1 [K04344]
- 119037188: guanine nucleotide-binding protein subunit alpha-12-like [K04346]
- GNA12 (119043796): guanine nucleotide-binding protein subunit alpha-12 isoform X1 [K04346]
- BRAF (119044502): serine/threonine-protein kinase B-raf isoform X1 [K04365; EC 2.7.11.1]
- RAF1 (119044815): RAF proto-oncogene serine/threonine-protein kinase [K04366; EC 2.7.11.1]
- MAP2K1 (119057101): dual specificity mitogen-activated protein kinase kinase 1 [K04368; EC 2.7.12.2]
- MAP2K2 (119063754): dual specificity mitogen-activated protein kinase kinase 2 [K04369; EC 2.7.12.2]
- MAPK3 (119040930): mitogen-activated protein kinase 3 [K04371; EC 2.7.11.24]
- MAPK1 (119059157): mitogen-activated protein kinase 1 [K04371; EC 2.7.11.24]
- PPP2CB (119036814): serine/threonine-protein phosphatase 2A catalytic subunit beta isoform [K04382; EC 3.1.3.16]
- PPP2CA (119053358): serine/threonine-protein phosphatase 2A catalytic subunit alpha isoform [K04382; EC 3.1.3.16]
- GNAO1 (119046437): guanine nucleotide-binding protein G(o) subunit alpha isoform X1 [K04534]
- GNAZ (119059207): guanine nucleotide-binding protein G(z) subunit alpha [K04535]
- CRHR1 (119062712): corticotropin-releasing factor receptor 1 [K04578]
- GRM1 (119049056): metabotropic glutamate receptor 1 isoform X1 [K04603]
- GNAI2 (119036589): guanine nucleotide-binding protein G(i) subunit alpha-2 [K04630]
- GNAI1 (119040343): guanine nucleotide-binding protein G(i) subunit alpha-1 [K04630]
- GNAI3 (119054511): guanine nucleotide-binding protein G(i) subunit alpha-3 isoform X1 [K04630]
- GNAS (119055313): guanine nucleotide-binding protein G(s) subunit alpha isoforms XLas isoform X1 [K04632]
- 119055349: neuroendocrine secretory protein 55-like [K04632]
- GNAQ (119052107): guanine nucleotide-binding protein G(q) subunit alpha [K04634]
- GNA11 (119063760): guanine nucleotide-binding protein subunit alpha-11 [K04635]
- GNA13 (119036264): guanine nucleotide-binding protein subunit alpha-13 [K04639]
- ITPR1 (119036740): inositol 1,4,5-trisphosphate receptor type 1 isoform X1 [K04958]
- ITPR2 (119048995): inositol 1,4,5-trisphosphate receptor type 2 isoform X1 [K04959]
- ITPR3 (119041225): inositol 1,4,5-trisphosphate receptor type 3 isoform X1 [K04960]
- RYR1 (119046710): ryanodine receptor 1 isoform X1 [K04961]
- IGF1R (119049802): insulin-like growth factor 1 receptor isoform X1 [K05087; EC 2.7.10.1]
- GRIA1 (119057963): glutamate receptor 1 isoform X1 [K05197]
- GRIA2 (119034644): glutamate receptor 2 isoform X1 [K05198]
- GRIA3 (119055847): glutamate receptor 3 isoform X1 [K05199]
- GRID2 (119061916): glutamate receptor delta-2 subunit [K05207]
- CRH (119051982): corticotropin-releasing hormone [K05256]
- IGF1 (119060308): insulin-like growth factor I isoform X6 [K05459]
- LYN (119051466): tyrosine-protein kinase Lyn isoform X1 [K05854; EC 2.7.10.2]
- PLCB3 (119045446): 1-phosphatidylinositol 4,5-bisphosphate phosphodiesterase beta-3 isoform X1 [K05858; EC 3.1.4.11]
- PLCB4 (119057279): 1-phosphatidylinositol 4,5-bisphosphate phosphodiesterase beta-4 isoform X1 [K05858; EC 3.1.4.11]
- PLCB1 (119057282): 1-phosphatidylinositol 4,5-bisphosphate phosphodiesterase beta-1 isoform X1 [K05858; EC 3.1.4.11]
- PLCB2 (119061296): 1-phosphatidylinositol 4,5-bisphosphate phosphodiesterase beta-2 [K05858; EC 3.1.4.11]
- 119057172: cGMP-dependent protein kinase 1-like [K07376; EC 2.7.11.12]
- KRAS (119048987): GTPase KRas isoform X1 [K07827]
- NRAS (119041711): GTPase NRas [K07828]
- PPP1R17 (119035178): protein phosphatase 1 regulatory subunit 17 [K08067]
- ARAF (119060144): serine/threonine-protein kinase A-Raf isoform X1 [K08845; EC 2.7.11.1]
- GUCY1A1 (119034624): guanylate cyclase soluble subunit alpha [K12318; EC 4.6.1.2]
- GUCY1A2 (119055449): guanylate cyclase soluble subunit alpha [K12318; EC 4.6.1.2]
- GUCY1B1 (119034629): guanylate cyclase soluble subunit beta [K12319; EC 4.6.1.2]
- NOS1 (119057483): nitric oxide synthase, brain [K13240; EC 1.14.13.39]
- PLA2G4A (119059728): cytosolic phospholipase A2 [K16342; EC 3.1.1.4]
- PLA2G4B (119061268): cytosolic phospholipase A2 beta isoform X2 [K16342; EC 3.1.1.4]
- PLA2G4E (119061284): cytosolic phospholipase A2 epsilon [K16342; EC 3.1.1.4]
- PLA2G4F (119061309): cytosolic phospholipase A2 zeta [K16342; EC 3.1.1.4]
- PLA2G4D (119061310): cytosolic phospholipase A2 delta isoform X1 [K16342; EC 3.1.1.4]
- PRKG2 (119056901): cGMP-dependent protein kinase 2 [K19477; EC 2.7.11.12]
- PRKCB (119043241): protein kinase C beta type isoform X1 [K19662; EC 2.7.11.13]
- PRKCG (119036009): protein kinase C gamma type [K19663; EC 2.7.11.13]
